One subsystem of AGORA2 Corynebacterium amycolatum SK46, a genome-scale metabolic model of Corynebacterium amycolatum SK46, version 2.01: 18 reactions and 17 genes.

- L-aspartate + H2O + O2 → Hydrogen peroxide + Ammonium + Oxaloacetate in the cytosol. L-aspartate oxidase (EC 1.4.3.16), encoded by g.2252.peg.1532.
- L-aspartate + O2 → Hydrogen peroxide + H+ + Iminoaspartate in the cytosol. L-aspartate oxidase (EC 1.4.3.16), encoded by 553204.6.849.peg.
- Dihydroxyacetone phosphate + Iminoaspartate → 2 H2O + phosphate + quinolinate(2-) in the cytosol. quinolinate synthase (EC 4.1.99.-), encoded by 553204.6.851.peg or 553204.6.863.peg.
- 2 H+ + 5-Phospho-alpha-D-ribose 1-diphosphate + quinolinate(2-) → CO2 + Nicotinate D-ribonucleotide + Diphosphate in the cytosol. Nicotinate-Nucleotide Diphosphorylase (Carboxylating) (EC 2.4.2.19), encoded by 553204.6.848.peg.
- ATP + H+ + Nicotinate D-ribonucleotide → Deamino-NAD+ + Diphosphate in the cytosol. Nicotinate-Nucleotide Adenylyltransferase (EC 2.7.7.1, 2.7.7.18), encoded by 553204.6.1796.peg.
- ATP + Deamino-NAD+ + Ammonium → AMP + H+ + NAD+ + Diphosphate in the cytosol. NAD synthase (nh3) (EC 6.3.1.5, 6.3.5.1), encoded by 553204.6.1529.peg.
- 5,6-Dimethylbenzimidazole + Nicotinate D-ribonucleotide → N1-(5-Phospho-alpha-D-ribosyl)-5,6-dimethylbenzimidazole + H+ + Nicotinate in the cytosol. Nicotinate-nucleotide dimethylbenzimidazole phosphoribosyltransferase (EC 2.4.2.21), encoded by g.2252.peg.1173.
- H+ + Nicotinate + 5-Phospho-alpha-D-ribose 1-diphosphate → Nicotinate D-ribonucleotide + Diphosphate in the cytosol. NAPRTase (EC 2.4.2.11), encoded by g.2252.peg.197.
- H+ + Nicotinate + alpha-D-Ribose 1-phosphate ⇌ Nicotinate D-ribonucleoside + phosphate in the cytosol. nucleotide phosphatase (EC 2.4.2.1), encoded by g.2252.peg.2.
- L-aspartate + FMN → Reduced FMN + H+ + Iminoaspartate in the cytosol. L-aspartate oxidase (EC 1.4.3.16), encoded by 553204.6.peg.849.
- ATP + NAD+ → ADP + H+ + NADP+ in the cytosol. NAD Kinase (EC 2.7.1.23), encoded by g.2252.peg.495.
- dTTP + NAD+ → dTDP + H+ + NADP+ in the cytosol. NAD kinase (dTTP) (EC 2.7.1.23), encoded by g.2252.peg.495.
- ATP + H+ + NMN → NAD+ + Diphosphate in the cytosol. nicotinamide-nucleotide adenylyltransferase (EC 2.7.7.1, 2.7.7.18), encoded by g.2252.peg.258.
- ADP + H+ + NMN → ATP + N-Ribosylnicotinamide in the cytosol. NMN phosphatase (EC 3.1.3.2), encoded by g.2252.peg.2006.
- phosphate + N-Ribosylnicotinamide ⇌ H+ + Nicotinamide + alpha-D-Ribose 1-phosphate in the cytosol. Purine-Nucleoside Phosphorylase (EC 2.4.2.-, 2.4.2.1), encoded by g.2252.peg.2.
- H2O + Nicotinamide → Nicotinate + Ammonium in the cytosol. nicotinamidase (EC 3.5.1.19), encoded by g.2252.peg.559.
- NAD+ + NADPH ⇌ NADH + NADP+ in the cytosol. NAD(P) transhydrogenase (B-specific) (EC 1.6.1.1), encoded by g.2252.peg.1172 or g.2252.peg.1732.
- 2 H+ [extracellular space] + NADH [cytosol] + NADP+ [cytosol] → 2 H+ [cytosol] + NAD+ [cytosol] + NADPH [cytosol]. NAD(P) transhydrogenase (EC 1.6.1.1), encoded by g.2252.peg.1172 and g.2252.peg.1732.

Subsystem: NAD metabolism